Pathway: Phenylalanine metabolism - Chryseobacterium shandongense
KEGG pathway csha00360
Organism: Chryseobacterium shandongense (Prokaryotes > Bacteria > Bacteroidota > Chryseobacterium)
Derived from the reference map by orthology, which does not show that the pathway is active here.
Class: Metabolism > Amino acid metabolism

## Phenylacetate degradation, phenylaxetate => acetyl-CoA/succinyl-CoA (module M00878, partly present)
Step 1: Phenylacetic acid => Phenylacetyl-CoA. ATP + Phenylacetic acid + CoA <=> AMP + Diphosphate + Phenylacetyl-CoA (R02539, EC 6.2.1.30). Catalysed by phenylacetate-CoA ligase: EG350_01515, EG350_17560.
Step 2: Phenylacetyl-CoA => 2-(1,2-Epoxy-1,2-dihydrophenyl)acetyl-CoA. Phenylacetyl-CoA + Oxygen + NADPH + H+ <=> 2-(1,2-Epoxy-1,2-dihydrophenyl)acetyl-CoA + H2O + NADP+ (R09838, EC 1.14.13.149). Catalysed by ring-1,2-phenylacetyl-CoA epoxidase subunit PaaC: paaI (EG350_17540); ring-1,2-phenylacetyl-CoA epoxidase subunit PaaD: paaJ (EG350_17535); ring-1,2-phenylacetyl-CoA epoxidase subunit PaaE: EG350_10490, EG350_17555.
Step 3: 2-(1,2-Epoxy-1,2-dihydrophenyl)acetyl-CoA <=> 2-Oxepin-2(3H)-ylideneacetyl-CoA (R09837, EC 5.3.3.18). Catalysed by 2-(1,2-epoxy-1,2-dihydrophenyl)acetyl-CoA isomerase: EG350_17530.
Step 4: 2-Oxepin-2(3H)-ylideneacetyl-CoA => 3-Oxo-5,6-dehydrosuberyl-CoA semialdehyde. 2-Oxepin-2(3H)-ylideneacetyl-CoA + H2O <=> 3-Oxo-5,6-dehydrosuberyl-CoA semialdehyde (R09836, EC 3.3.2.12). Catalysed by oxepin-CoA hydrolase / 3-oxo-5,6-dehydrosuberyl-CoA semialdehyde dehydrogenase: paaZ (EG350_17490).
Step 5: 3-Oxo-5,6-dehydrosuberyl-CoA semialdehyde => 3-Oxo-5,6-dehydrosuberyl-CoA. 3-Oxo-5,6-dehydrosuberyl-CoA semialdehyde + NADP+ + H2O <=> 3-Oxo-5,6-dehydrosuberyl-CoA + NADPH + H+ (R09820, EC 1.2.1.91). Catalysed by oxepin-CoA hydrolase / 3-oxo-5,6-dehydrosuberyl-CoA semialdehyde dehydrogenase: paaZ.
Step 6: 3-Oxo-5,6-dehydrosuberyl-CoA => 5-Carboxy-2-pentenoyl-CoA. 3-Oxo-5,6-dehydrosuberyl-CoA + CoA <=> 5-Carboxy-2-pentenoyl-CoA + Acetyl-CoA (R09839, EC 2.3.1.223). Catalysed by 2-(1,2-epoxy-1,2-dihydrophenyl)acetyl-CoA isomerase: EG350_17530.
Step 7: 5-Carboxy-2-pentenoyl-CoA => (3S)-3-Hydroxyadipyl-CoA. Reaction R06942. No gene is listed for this step.
Step 8: (3S)-3-Hydroxyadipyl-CoA => 3-Oxoadipyl-CoA. (3S)-3-Hydroxyadipyl-CoA + NAD+ <=> 3-Oxoadipyl-CoA + NADH + H+ (R06941, EC 1.1.1.157). Catalysed by 3-hydroxybutyryl-CoA dehydrogenase: EG350_08410, EG350_17525.
Step 9: 3-Oxoadipyl-CoA => Succinyl-CoA. Reaction R00829. No gene is listed for this step.

## Further reactions
- 2-Hydroxy-6-ketononatrienedioate => 2-Hydroxy-2,4-pentadienoate. 2-Hydroxy-6-ketononatrienedioate + H2O <=> 2-Hydroxy-2,4-pentadienoate + Fumarate (R06789, EC 3.7.1.14). Catalysed by 2-hydroxy-6-oxonona-2,4-dienedioate hydrolase: EG350_19540.
- 2-Hydroxy-6-oxonona-2,4-diene-1,9-dioate => Succinate + 2-Hydroxy-2,4-pentadienoate. 2-Hydroxy-2,4-pentadienoate + Succinate <=> 2-Hydroxy-6-oxonona-2,4-diene-1,9-dioate + H2O (R02603, EC 3.7.1.14). Catalysed by 2-hydroxy-6-oxonona-2,4-dienedioate hydrolase: EG350_19540.
- Phenylacetyl-CoA => Phenylacetic acid. Phenylacetyl-CoA + H2O <=> Phenylacetic acid + CoA (R09840, EC 3.1.2.-). Catalysed by acyl-CoA thioesterase: EG350_17515.
- Phenylpyruvate <=> L-Phenylalanine. L-Phenylalanine + 2-Oxoglutarate <=> Phenylpyruvate + L-Glutamate (R00694, EC 2.6.1.1, 2.6.1.9). Catalysed by aspartate aminotransferase: EG350_09700, EG350_11070, EG350_15790; histidinol-phosphate aminotransferase: hisC (EG350_10295).
- Phenylpyruvate => 2-Hydroxyphenylacetate. Phenylpyruvate + Oxygen <=> 2-Hydroxyphenylacetate + CO2 (R01372, EC 1.13.11.27). Catalysed by 4-hydroxyphenylpyruvate dioxygenase: hppD (EG350_05350).
- L-Phenylalanine => 2-Phenylacetamide. L-Phenylalanine + Oxygen <=> 2-Phenylacetamide + CO2 (R00698, EC 1.11.1.21). Catalysed by catalase-peroxidase: katG (EG350_15745).

## Other genes on the map
- EG350_17550: 1,2-phenylacetyl-CoA epoxidase subunit
- EG350_17545: 1,2-phenylacetyl-CoA epoxidase subunit
